Clusters of the STRING functional association network
Organism: Cryptococcus deuterogattii R265

Mixed, incl. Apoptotic process, and Protein PriA/CPL1: CNBG_0890, CNBG_1952, CNBG_3033, CNBG_4051, CNBG_4101, CNBG_4903, CNBG_5593, CNBG_0934, CNBG_1409, CNBG_3973, CNBG_3993, CNBG_1696
Mixed, incl. Negative regulation of kinase activity, and Apoptotic process: CNBG_1952, CNBG_4101, CNBG_5593, CNBG_3973, CNBG_3993, CNBG_1696
Mixed, incl. RNA Polymerase II Transcription Termination, and RNA recognition motif domain: CNBG_0978, CNBG_1065, CNBG_0562, CNBG_1693, CNBG_1938, CNBG_2120, CNBG_2190, CNBG_2355, CNBG_2598, CNBG_2648, CNBG_1692, CNBG_2833, CNBG_1922, CNBG_2342, CNBG_3668, CNBG_3545, CNBG_3635, CNBG_4293, CNBG_4403, CNBG_4131, CNBG_4502, CNBG_5340, CNBG_5680, CNBG_6133, CNBG_0574, CNBG_1334, CNBG_2119, CNBG_2399, CNBG_2809, CNBG_3369, CNBG_3604, CNBG_3888, CNBG_5279, CNBG_5734, CNBG_5802, CNBG_5969, CNBG_6079, CNBG_0201, CNBG_0656, CNBG_0731, CNBG_1191, CNBG_1216, CNBG_2751, CNBG_2776, CNBG_3661, CNBG_4356, CNBG_5779, CNBG_5804, CNBG_9571, CNBG_9279
Mixed, incl. RNA Polymerase II Transcription Termination, and U1 snRNP: CNBG_0978, CNBG_0562, CNBG_1693, CNBG_1938, CNBG_2120, CNBG_2355, CNBG_2598, CNBG_2648, CNBG_2833, CNBG_2342, CNBG_3668, CNBG_3545, CNBG_3635, CNBG_4403, CNBG_4502, CNBG_5340, CNBG_5680, CNBG_6133, CNBG_0574, CNBG_1334, CNBG_2399, CNBG_2809, CNBG_3888, CNBG_5802, CNBG_6079, CNBG_0731, CNBG_1191, CNBG_1216, CNBG_2776, CNBG_3661, CNBG_4356, CNBG_5779, CNBG_5804, CNBG_9571, CNBG_9279
mRNA export from nucleus, and ASAP complex: CNBG_0978, CNBG_0562, CNBG_2120, CNBG_2355, CNBG_2833, CNBG_2342, CNBG_3545, CNBG_3635, CNBG_5340, CNBG_0574, CNBG_2399, CNBG_2809, CNBG_3888, CNBG_5802, CNBG_6079, CNBG_1191, CNBG_1216, CNBG_2776, CNBG_3661, CNBG_9279
Mixed, incl. ASAP complex, and Exon-exon junction complex: CNBG_0978, CNBG_2120, CNBG_2342, CNBG_3545, CNBG_3635, CNBG_5340, CNBG_0574, CNBG_3888, CNBG_1191, CNBG_9279
Exon-exon junction complex, and Negative regulation of helicase activity: CNBG_2342, CNBG_3545, CNBG_0574, CNBG_3888, CNBG_1191
THO complex, and Antibiotic biosynthesis monooxygenase: CNBG_2355, CNBG_2399, CNBG_2809, CNBG_6079, CNBG_1216
Mixed, incl. U2AF complex, and Nuclear cap binding complex: CNBG_1693, CNBG_1938, CNBG_2598, CNBG_2648, CNBG_3668, CNBG_4403, CNBG_4502, CNBG_5680, CNBG_6133, CNBG_1334, CNBG_0731, CNBG_5804, CNBG_9571
Mixed, incl. Nuclear cap binding complex, and Phenylpropanoid biosynthesis: CNBG_1938, CNBG_2598, CNBG_3668, CNBG_4502, CNBG_6133, CNBG_1334, CNBG_0731
Mixed, incl. Cytosolic sensors of pathogen-associated DNA, and Glycine rich nucleic binding domain: CNBG_1065, CNBG_2190, CNBG_1692, CNBG_1922, CNBG_4293, CNBG_4131, CNBG_2119, CNBG_3369, CNBG_3604, CNBG_5279, CNBG_5734, CNBG_5969, CNBG_0201, CNBG_0656, CNBG_2751
Mixed, incl. rRNA-processing arch domain, and Ubiquitin-ubiquitin ligase activity: CNBG_1065, CNBG_2190, CNBG_2119, CNBG_5734, CNBG_5969, CNBG_0656
Mixed, incl. Pyrimidine-containing compound salvage, and Adenylate kinase: CNBG_1313, CNBG_1490, CNBG_1615, CNBG_2238, CNBG_4863, CNBG_5090, CNBG_4048, CNBG_0431, CNBG_4055, CNBG_6111
Glycine rich nucleic binding domain, and U1 snRNP binding: CNBG_4293, CNBG_3369, CNBG_3604, CNBG_5279, CNBG_2751
UMP salvage, and Adenylate kinase: CNBG_1313, CNBG_1615, CNBG_2238, CNBG_4048, CNBG_4055
Mixed, incl. Activation of the mRNA upon binding of the cap-binding complex and eIFs, and subsequent binding to 43S, and RNA recognition motif: CNBG_1548, CNBG_0637, CNBG_1698, CNBG_1505, CNBG_1743, CNBG_1127, CNBG_2318, CNBG_2320, CNBG_2067, CNBG_3747, CNBG_3197, CNBG_3332, CNBG_4668, CNBG_4713, CNBG_5453, CNBG_4547, CNBG_5533, CNBG_5465, CNBG_5766, PAN2, CNBG_5197, CNBG_5872, CNBG_5957, CNBG_1059, CNBG_1519, CNBG_1719, CNBG_0136, CNBG_0311, CNBG_0726, CNBG_1146, CNBG_1716, CNBG_2621, CNBG_3356, CNBG_3591, CNBG_5446, CNBG_5851, PAN3, CNBG_9476, CNBG_9025, CNBG_9137, CNBG_9061
Mixed, incl. Activation of the mRNA upon binding of the cap-binding complex and eIFs, and subsequent binding to 43S, and RNA recognition motif: CNBG_0637, CNBG_1698, CNBG_1505, CNBG_1127, CNBG_2318, CNBG_2067, CNBG_3747, CNBG_3197, CNBG_4668, CNBG_4713, CNBG_5453, CNBG_5533, CNBG_5465, CNBG_5766, PAN2, CNBG_5197, CNBG_5872, CNBG_5957, CNBG_1059, CNBG_1519, CNBG_0136, CNBG_0311, CNBG_0726, CNBG_1146, CNBG_2621, CNBG_3356, CNBG_5446, PAN3, CNBG_9476, CNBG_9137, CNBG_9061
Mixed, incl. Eukaryotic translation initiation factor 4F complex, and Single-stranded RNA binding: CNBG_1698, CNBG_1127, CNBG_2067, CNBG_3747, CNBG_3197, CNBG_4668, CNBG_4713, CNBG_5453, CNBG_5533, CNBG_5465, CNBG_5766, PAN2, CNBG_5197, CNBG_5872, CNBG_5957, CNBG_1519, CNBG_0136, CNBG_1146, CNBG_2621, CNBG_3356, CNBG_5446, PAN3, CNBG_9137
Mixed, incl. Eukaryotic translation initiation factor 4F complex, and Single-stranded RNA binding: CNBG_1698, CNBG_1127, CNBG_2067, CNBG_3747, CNBG_4713, CNBG_5453, CNBG_5533, CNBG_5766, PAN2, CNBG_5197, CNBG_5957, CNBG_1519, CNBG_0136, CNBG_1146, CNBG_2621, CNBG_3356, PAN3, CNBG_9137
Eukaryotic translation initiation factor 4F complex, and ISG15 antiviral mechanism: CNBG_1698, CNBG_1127, CNBG_2067, CNBG_3747, CNBG_5453, CNBG_5766, CNBG_1519, CNBG_0136, CNBG_1146, CNBG_3356, CNBG_9137
Eukaryotic translation initiation factor 4G1, and Activation of the mRNA upon binding of the cap-binding complex and eIFs, and subsequent binding to 43S: CNBG_3747, CNBG_1519, CNBG_1146, CNBG_3356, CNBG_9137
Positive regulation of RNA splicing, and K homology RNA-binding domain: CNBG_0637, CNBG_2318, CNBG_0311, CNBG_9476, CNBG_9061
Mixed, incl. Translation release factor complex, and AAA domain: CNBG_2320, CNBG_3332, CNBG_4547, CNBG_1719, CNBG_1716, CNBG_3591, CNBG_9025
mRNA decay by 5 to 3 exoribonuclease, and 8-oxo-7,8-dihydroguanosine triphosphate pyrophosphatase activity: CNBG_1265, CNBG_0937, CNBG_2430, CNBG_3043, CNBG_3708, CNBG_3899, LSM4, CNBG_4718, LSM1, CNBG_5575, CNBG_5998, CNBG_5770, CNBG_5962, CNBG_5997, LSM3, CNBG_5034, CNBG_5319, CNBG_5709, CNBG_3750, CNBG_9308
mRNA decay by 5 to 3 exoribonuclease, and NADHX epimerase activity: CNBG_1265, CNBG_0937, CNBG_2430, CNBG_3899, LSM4, CNBG_4718, LSM1, CNBG_5770, LSM3, CNBG_5034, CNBG_5319, CNBG_5709, CNBG_3750, CNBG_9308
Lsm1-7-Pat1 complex: CNBG_1265, LSM4, LSM1, CNBG_5770, LSM3, CNBG_5034
Deadenylation-independent decapping of nuclear-transcribed mRNA, and Stress granule assembly: CNBG_3899, CNBG_4718, CNBG_5709, CNBG_3750, CNBG_9308
Mixed, incl. Nuclear pore, and Cyclosporin A binding: CNBG_0025, CNBG_0400, CNBG_0783, CNBG_0580, CNBG_0630, CNBG_0017, CNBG_0895, CNBG_0985, CNBG_0622, CNBG_1495, CNBG_0767, CNBG_1740, CNBG_1765, CNBG_2003, CNBG_2008, CNBG_2770, CNBG_3013, CNBG_3423, CNBG_2637, CNBG_3470, CNBG_2897, CNBG_4107, CNBG_2907, CNBG_4182, CNBG_5648, CNBG_5550, CNBG_4792, CNBG_6198, CNBG_6052, CNBG_0359, CNBG_0489, CNBG_0619, CNBG_0769, CNBG_1264, CNBG_3099, CNBG_4183, CNBG_4639, CNBG_4864, CNBG_4954, CNBG_5009, CNBG_0031, CNBG_2361, CNBG_2501, CNBG_3066, CNBG_3151, CNBG_3970, CNBG_4240, CNBG_5166, CNBG_5526, CNBG_5576, CNBG_6011, CNBG_9420, CNBG_9436
Mixed, incl. Nuclear pore, and Cyclosporin A binding: CNBG_0025, CNBG_0400, CNBG_0783, CNBG_0580, CNBG_0630, CNBG_0017, CNBG_0895, CNBG_0985, CNBG_0622, CNBG_1495, CNBG_0767, CNBG_1740, CNBG_1765, CNBG_2003, CNBG_2008, CNBG_2770, CNBG_3013, CNBG_3423, CNBG_2637, CNBG_3470, CNBG_2897, CNBG_4182, CNBG_5648, CNBG_5550, CNBG_4792, CNBG_6198, CNBG_6052, CNBG_0359, CNBG_0489, CNBG_0769, CNBG_1264, CNBG_3099, CNBG_4183, CNBG_4639, CNBG_4864, CNBG_4954, CNBG_0031, CNBG_2501, CNBG_3151, CNBG_3970, CNBG_4240, CNBG_5166, CNBG_5526, CNBG_5576, CNBG_6011, CNBG_9420, CNBG_9436
Nuclear pore, and Cyclosporin A binding: CNBG_0025, CNBG_0400, CNBG_0580, CNBG_0630, CNBG_0017, CNBG_0895, CNBG_0985, CNBG_0622, CNBG_1495, CNBG_0767, CNBG_1740, CNBG_1765, CNBG_2003, CNBG_2008, CNBG_2770, CNBG_3423, CNBG_2637, CNBG_3470, CNBG_2897, CNBG_4182, CNBG_5648, CNBG_5550, CNBG_4792, CNBG_6198, CNBG_6052, CNBG_0359, CNBG_0489, CNBG_0769, CNBG_1264, CNBG_4183, CNBG_4954, CNBG_0031, CNBG_2501, CNBG_3151, CNBG_3970, CNBG_4240, CNBG_5166, CNBG_5526, CNBG_5576, CNBG_6011, CNBG_9420, CNBG_9436
Nuclear pore, and Cyclosporin A binding: CNBG_0025, CNBG_0580, CNBG_0630, CNBG_0017, CNBG_0895, CNBG_0985, CNBG_0622, CNBG_1495, CNBG_0767, CNBG_1740, CNBG_2003, CNBG_2008, CNBG_2770, CNBG_3470, CNBG_2897, CNBG_4182, CNBG_5648, CNBG_5550, CNBG_4792, CNBG_6198, CNBG_0359, CNBG_0489, CNBG_0769, CNBG_1264, CNBG_4183, CNBG_4954, CNBG_0031, CNBG_2501, CNBG_3151, CNBG_3970, CNBG_4240, CNBG_5166, CNBG_5526, CNBG_5576, CNBG_6011, CNBG_9420, CNBG_9436
Nuclear pore, and Cyclosporin A binding: CNBG_0025, CNBG_0580, CNBG_0630, CNBG_0017, CNBG_0985, CNBG_0622, CNBG_1495, CNBG_0767, CNBG_1740, CNBG_2003, CNBG_2008, CNBG_2770, CNBG_3470, CNBG_2897, CNBG_5648, CNBG_5550, CNBG_4792, CNBG_6198, CNBG_0359, CNBG_0489, CNBG_0769, CNBG_1264, CNBG_4183, CNBG_0031, CNBG_2501, CNBG_3151, CNBG_3970, CNBG_4240, CNBG_5166, CNBG_5576, CNBG_6011, CNBG_9420
Nuclear pore: CNBG_0580, CNBG_0630, CNBG_0017, CNBG_0985, CNBG_0622, CNBG_1495, CNBG_0767, CNBG_1740, CNBG_2003, CNBG_2008, CNBG_2770, CNBG_3470, CNBG_2897, CNBG_5648, CNBG_5550, CNBG_4792, CNBG_6198, CNBG_0359, CNBG_0489, CNBG_0769, CNBG_1264, CNBG_2501, CNBG_3970, CNBG_4240, CNBG_5166, CNBG_5576, CNBG_6011
Structural constituent of nuclear pore, and Nuclear pore: CNBG_0580, CNBG_0630, CNBG_0017, CNBG_0985, CNBG_0622, CNBG_1495, CNBG_1740, CNBG_2003, CNBG_2770, CNBG_3470, CNBG_2897, CNBG_5550, CNBG_4792, CNBG_6198, CNBG_0359, CNBG_0769, CNBG_1264, CNBG_2501, CNBG_4240, CNBG_5166, CNBG_5576, CNBG_6011
Postmitotic nuclear pore complex (NPC) reformation: CNBG_0580, CNBG_0630, CNBG_0985, CNBG_1740, CNBG_2770, CNBG_3470, CNBG_2897, CNBG_5550, CNBG_6198, CNBG_2501, CNBG_4240
Nuclear pore inner ring, and Nucleoporin FG repeat region: CNBG_0580, CNBG_0985, CNBG_1740, CNBG_2770, CNBG_3470, CNBG_4240
Nuclear pore outer ring: CNBG_0630, CNBG_2897, CNBG_5550, CNBG_6198, CNBG_2501
Nuclear Envelope Breakdown, and Nucleoporin FG repeat region: CNBG_0017, CNBG_2003, CNBG_4792, CNBG_0359, CNBG_0769
Universal stress protein family, and Ski complex: CNBG_4107, CNBG_2907, CNBG_0619, CNBG_5009, CNBG_2361, CNBG_3066
Establishment or maintenance of actin cytoskeleton polarity, and Regulation of actin filament bundle assembly: CNBG_0717, CNBG_3025, CNBG_4097, CNBG_4219, CNBG_4098
